Peroxisome - Solicola gregarius
KEGG pathway sgrg04146
Organism: Solicola gregarius (Prokaryotes > Bacteria > Actinomycetota > Solicola)
Genes are placed on KEGG's reference pathway by orthology. The organism may not use every step.
Class: Cellular Processes > Transport and catabolism

Peroxisomes are essential organelles that play a key role in redox signalling and lipid homeostasis. They contribute to many crucial metabolic processes such as fatty acid oxidation, biosynthesis of ether lipids and free radical detoxification. The biogenesis of peroxisomes starts with the early peroxins PEX3, PEX16 and PEX19 and proceeds via several steps. The import of membrane proteins into peroxisomes needs PEX19 for recognition, targeting and insertion via docking at PEX3. Matrix proteins in the cytosol are recognized by peroxisomal targeting signals (PTS) and transported to the docking complex at the peroxisomal membrane. Peroxisomes' deficiencies lead to severe and often fatal inherited peroxisomal disorders (PD). PDs are usually classified in two groups. The first group is disorders of peroxisome biogenesis which include Zellweger syndrome, and the second group is single peroxisomal enzyme deficiencies.

Genes
* L0C25_08975: CoA transferase [K01796; EC 5.1.99.4]
* L0C25_08210: acyl-CoA dehydrogenase family protein [K00232; EC 1.3.3.6]
* L0C25_07660: AMP-binding protein [K01897; EC 6.2.1.3]
* L0C25_13155: long-chain fatty acid--CoA ligase [K01897; EC 6.2.1.3]
* L0C25_13690: long-chain fatty acid--CoA ligase [K01897; EC 6.2.1.3]
* L0C25_23315: AMP-dependent synthetase/ligase [K01897; EC 6.2.1.3]
* nudC (L0C25_03245): NAD(+) diphosphatase [K03426; EC 3.6.1.22]
* L0C25_00065: FAD-binding oxidoreductase [K00803; EC 2.5.1.26]
* L0C25_08605: FAD-binding oxidoreductase [K00803; EC 2.5.1.26]
* L0C25_01655: aminotransferase class V-fold PLP-dependent enzyme [K00830; EC 2.6.1.44, 2.6.1.45, 2.6.1.51]
* L0C25_03830: NADP-dependent isocitrate dehydrogenase [K00031; EC 1.1.1.42]
* L0C25_10885: hydroxymethylglutaryl-CoA lyase [K01640; EC 4.1.3.4]
* L0C25_15190: hydroxymethylglutaryl-CoA lyase [K01640; EC 4.1.3.4]
* L0C25_19330: hydroxymethylglutaryl-CoA lyase [K01640; EC 4.1.3.4]
* L0C25_04945: catalase [K03781; EC 1.11.1.6]
* L0C25_11095: superoxide dismutase [K04564; EC 1.15.1.1]
* L0C25_21930: superoxide dismutase [K04564; EC 1.15.1.1]
